Amino acid metabolism > degradation > aromatic amino acid > tyrosine > maleylacetoacetate isomerase
Anthoceros agrestis, MapMan bin assignment (PLAZA 5.0)

Identifier: 4.2.8.4.3
Parent bin: Amino acid metabolism > degradation > aromatic amino acid > tyrosine

Genes assigned to this bin (2):
- AagrBONN_evm.TU.Sc2ySwM_344.4033
- AagrBONN_evm.TU.Sc2ySwM_362.2070
